Folate biosynthesis in unclassified Parabacteroides (metagenomic species pangenome msp_0694)
Subsystem of Gut microbiome atlas model msp_0694, a genome-scale metabolic model of unclassified Parabacteroides (metagenomic species pangenome msp_0694). It holds 14 reactions.
The model file names no subsystems; reactions are grouped by the subsystem or pathway that their identifiers have in BiGG, VMH, KEGG or MetaCyc, so a group may be only a fragment of its pathway.

- H2O + GTP => Formamidopyrimidine nucleoside triphosphate in the cytosol. GTP 7,8-8,9-dihydrolase (EC 3.5.4.16), no gene assigned.
- H2O + Formamidopyrimidine nucleoside triphosphate <=> Formate + H+ + 2,5-Diaminopyrimidine nucleoside triphosphate in the cytosol. Formamidopyrimidine nucleoside triphosphate 7,8-8,9-dihydrolase (EC 3.5.4.16), no gene assigned.
- 2,5-Diaminopyrimidine nucleoside triphosphate <=> 2,5-Diamino-6-(5'-triphosphoryl-3',4'-trihydroxy-2'-oxopentyl)- amino-4-oxopyrimidine in the cytosol. GTP 7,8-8,9-dihydrolase (EC 3.5.4.16, 6.-.-.-), no gene assigned.
- 2,5-Diamino-6-(5'-triphosphoryl-3',4'-trihydroxy-2'-oxopentyl)- amino-4-oxopyrimidine => H2O + 7,8-Dihydroneopterin 3'-triphosphate in the cytosol. 2-Amino-4-hydroxy-6-(erythro-1,2,3-trihydroxypropyl) (EC 3.5.4.16), no gene assigned.
- 7,8-Dihydroneopterin 3'-triphosphate <=> H+ + Triphosphate + 6-Pyruvoyltetrahydropterin in the cytosol. 2-Amino-4-hydroxy-6-(erythro-1,2,3-trihydroxypropyl) (EC 4.2.3.12), no gene assigned.
- 3 H2O + 7,8-Dihydroneopterin 3'-triphosphate => 3 Phosphate + 3 H+ + Dihydroneopterin in the cytosol. 2-Amino-4-hydroxy-6-(erythro-1,2,3-trihydroxypropyl) (EC 3.1.3.1), no gene assigned.
- Dihydroneopterin <=> Glycolaldehyde + 6-hydroxymethyl dihydropterin in the cytosol. 2-Amino-4-hydroxy-6-(D-erythro-1,2,3-trihydroxypropyl)-7,8- (EC 4.1.2.25), no gene assigned.
- ABEE + 6-hydroxymethyl dihydropterin => H2O + Dihydropteroate in the cytosol. 2-Amino-4-hydroxy-6-hydroxymethyl-7,8-dihydropteridine:4- (EC 2.5.1.15), no gene assigned.
- ATP + L-Glutamate + Dihydropteroate => ADP + Phosphate + H+ + Dihydrofolate in the cytosol. 7,8-dihydropteroate:L-glutamate ligase (ADP-forming) (EC 6.3.2.12, 6.3.2.17), no gene assigned.
- ATP + 6-hydroxymethyl dihydropterin => AMP + 2-Amino-4-hydroxy-6-hydroxymethyl-7-8-dihydropteridinediphosphate in the cytosol. ATP:2-amino-4-hydroxy-6-hydroxymethyl-7,8-dihydropteridine (EC 2.7.6.3), no gene assigned.
- ABEE + 2-Amino-4-hydroxy-6-hydroxymethyl-7-8-dihydropteridinediphosphate => PPi + Dihydropteroate in the cytosol. 2-Amino-4-hydroxy-6-hydroxymethyl-7,8-dihydropteridine- (EC 2.5.1.15), no gene assigned.
- L-Glutamine + Chorismate => L-Glutamate + ADC in the cytosol. chorismate:L-glutamine aminotransferase (EC 2.6.1.85), no gene assigned.
- ATP + L-Glutamate + Tetrahydrofolate => ADP + Phosphate + H+ + THF-L-glutamate in the cytosol. Tetrahydrofolate:L-glutamate gamma-ligase (ADP-forming) (EC 6.3.2.17), no gene assigned.
- ADC => Pyruvate + H+ + ABEE in the cytosol. 4-amino-4-deoxychorismate pyruvate-lyase (EC 4.1.3.38), no gene assigned.